Cell cycle organisation > cell cycle control > regulation > MuvB/DREAM regulatory complexes > component LIN52-like
Pisum sativum, MapMan bin assignment (PLAZA 5.0)

Identifier: 13.1.2.1.2
Parent bin: Cell cycle organisation > cell cycle control > regulation > MuvB/DREAM regulatory complexes

Genes assigned to this bin (1):
- Psat5g000520
